# Ascorbate and aldarate metabolism - Apis laboriosa (Himalayan honeybee)
KEGG pathway alab00053
Organism: Apis laboriosa (Himalayan honeybee) (Eukaryotes > Animals > Insects > Hymenoptera)
Derived from the reference map by orthology, which does not show that the pathway is active here.
Class: Metabolism > Carbohydrate metabolism

Ascorbate biosynthesis, animals, glucose-1P => ascorbate (module M00129, partly present):
Step 1: D-Glucose 1-phosphate => UDP-glucose. UTP + D-Glucose 1-phosphate <=> Diphosphate + UDP-glucose (R00289, EC 2.7.7.9). Catalysed by UTP--glucose-1-phosphate uridylyltransferase: UGP (122716956).
Step 2: UDP-glucose => UDP-glucuronate. UDP-glucose + H2O + 2 NAD+ <=> UDP-glucuronate + 2 NADH + 2 H+ (R00286, EC 1.1.1.22). Catalysed by UDPglucose 6-dehydrogenase: sgl (122718696).
Step 3: UDP-glucuronate <=> beta-D-Glucuronoside. UDP-glucuronate + ROH <=> UDP + beta-D-Glucuronoside (R01383, EC 2.4.1.17). Catalysed by glucuronosyltransferase: 122715970, 122716461, 122716484, 122716781, 122710818, 122720016, 122721137, 122721150, 122719709.
Step 4: beta-D-Glucuronoside => D-Glucuronate. H2O + beta-D-Glucuronoside <=> D-Glucuronate + Alcohol (R01478, EC 3.2.1.31). Catalysed by beta-glucuronidase: 122717361.
Step 5: D-Glucuronate <=> L-Gulonate. L-Gulonate + NADP+ <=> D-Glucuronate + NADPH + H+ (R01481, EC 1.1.1.2). Catalysed by alcohol dehydrogenase (NADP+): 122715285, 122720086.
Step 6: L-Gulonate <=> L-Gulono-1,4-lactone. Reaction R02933. No gene is listed for this step.
Step 7: L-Gulono-1,4-lactone => Ascorbate. Reaction R03184 then R00647 or R10053. No gene is listed for this step.

Further reactions:
- myo-Inositol => D-Glucuronate. myo-Inositol + Oxygen <=> D-Glucuronate + H2O (R01184, EC 1.13.99.1). Catalysed by inositol oxygenase: Miox (122717378).
- UDP-glucuronate => D-Glucuronate. UDP-glucuronate + H2O <=> UDP + D-Glucuronate (R08615, EC 2.4.1.17). Catalysed by glucuronosyltransferase: 122715970, 122716461, 122716484, 122716781, 122710818, 122720016, 122721137, 122721150, 122719709.
- D-Glucuronolactone <=> D-Glucarate. D-Glucuronolactone + NAD+ + 2 H2O <=> D-Glucarate + NADH + H+ (R02957, EC 1.2.1.3). Catalysed by aldehyde dehydrogenase (NAD+): Aldh (122716052), 122711633; aldehyde dehydrogenase family 7 member A1: Aldh7A1 (122718940).
- 2,5-Dioxopentanoate <=> 2-Oxoglutarate. 2,5-Dioxopentanoate + NADP+ + H2O <=> 2-Oxoglutarate + NADPH + H+ (R00264, EC 1.2.1.3). Catalysed by aldehyde dehydrogenase (NAD+): Aldh, 122711633.
